Cationic antimicrobial peptide (CAMP) resistance - Luteimonas granuli
KEGG pathway lug01503
Organism: Luteimonas granuli (Prokaryotes > Bacteria > other Gammaproteobacteria > Luteimonas)
Projected from a reference pathway through KEGG orthologs, so not all of it need apply to this organism.
Only part of this genome's gene assignments is listed here.
Class: Human Diseases > Drug resistance: antimicrobial

[Interactions and regulation (reference wiring, genes placed by orthology)]
* C18G peptide activates FPZ22_08945 [phoQ].
* FPZ22_08530 [acrA] binds FPZ22_01355 [acrB]/FPZ22_04870 [acrB].
* The complex of FPZ22_08530 [acrA] + FPZ22_01355 [acrB]/FPZ22_04870 [acrB] binds FPZ22_09160 [tolC].
* lpxA activates KDO2-lipid A.

[Genes]
* lpxA (FPZ22_01645): UDP-N-acetylglucosamine acyltransferase [K00677; EC 2.3.1.129]
* FPZ22_08530: efflux RND transporter periplasmic adaptor subunit [K03585]
* FPZ22_08945: sensor histidine kinase [K07637; EC 2.7.13.3]
* FPZ22_09160: TolC family outer membrane protein [K12340]
* FPZ22_01355: efflux RND transporter permease subunit [K18138]
* FPZ22_04870: efflux RND transporter permease subunit [K18138]
